GDP-alpha-D-mannose biosynthesis in Hermetia illucens

Class: Nucleotide-sugar biosynthesis. Proteins placed by automatic annotation (unreviewed entries).

Sub-pathway: alpha-D-mannose 1-phosphate from D-fructose 6-phosphate
Step 1 of 2: mannose-6-phosphate isomerase (EC 5.3.1.8). Genes: HERILL_LOCUS7487 (A0A7R8YUD1)
  D-mannose 6-phosphate = D-fructose 6-phosphate [RHEA:12356]
Step 2 of 2: phosphomannomutase (EC 5.4.2.8). Genes: HERILL_LOCUS12567 (A0A7R8V003)
  alpha-D-mannose 1-phosphate = D-mannose 6-phosphate [RHEA:11140]

Not placed at a step:
Other members. Genes: HERILL_LOCUS15912 (A0A7R8V6C7)
